# PGSC0003DMG400020711 targets

Organism: Solanum tuberosum
Source: PlantRegMap
Method: promoter scan with the factor's binding motif, no further support

Genes with the motif in their promoter (193):
PGSC0003DMG400012457, PGSC0003DMG400020130, PGSC0003DMG400021588, PGSC0003DMG400011337, PGSC0003DMG400028222, PGSC0003DMG400043658, PGSC0003DMG400011549, PGSC0003DMG400030806, PGSC0003DMG400047332, PGSC0003DMG400041547, PGSC0003DMG400010627, PGSC0003DMG400002524, PGSC0003DMG400026473, PGSC0003DMG400037163, PGSC0003DMG400020928, PGSC0003DMG400026448, PGSC0003DMG400041082, PGSC0003DMG400031190, PGSC0003DMG400005441, PGSC0003DMG400029935, PGSC0003DMG400042702, PGSC0003DMG400041732, PGSC0003DMG400040613, PGSC0003DMG400009574, PGSC0003DMG400041207,
PGSC0003DMG400045817, PGSC0003DMG400037196, PGSC0003DMG400042654, PGSC0003DMG400040141, PGSC0003DMG400047272, PGSC0003DMG401011095, PGSC0003DMG400039901, PGSC0003DMG400003750, PGSC0003DMG400008579, PGSC0003DMG400031737, PGSC0003DMG400034373, PGSC0003DMG400024496, PGSC0003DMG400004136, PGSC0003DMG401023504, PGSC0003DMG400011119, PGSC0003DMG400039305, PGSC0003DMG400044001, PGSC0003DMG400029061, PGSC0003DMG400029754, PGSC0003DMG400035244, PGSC0003DMG402003646, PGSC0003DMG400029773, PGSC0003DMG401001552, PGSC0003DMG400041916, PGSC0003DMG400045109,
PGSC0003DMG400032784, PGSC0003DMG400023185, PGSC0003DMG400042913, PGSC0003DMG400037901, PGSC0003DMG400045128, PGSC0003DMG400031313, PGSC0003DMG400021313, PGSC0003DMG400046877, PGSC0003DMG400040204, PGSC0003DMG400037997, PGSC0003DMG400024537, PGSC0003DMG400001838, PGSC0003DMG400000234, PGSC0003DMG400031082, PGSC0003DMG400017502, PGSC0003DMG400046470, PGSC0003DMG400035680, PGSC0003DMG400009163, PGSC0003DMG400002403, PGSC0003DMG400035971, PGSC0003DMG400046258, PGSC0003DMG400010473, PGSC0003DMG400030194, PGSC0003DMG400032797, PGSC0003DMG400023559,
PGSC0003DMG400025169, PGSC0003DMG400038514, PGSC0003DMG400026790, PGSC0003DMG400021141, PGSC0003DMG400015776, PGSC0003DMG401013923, PGSC0003DMG400013366, PGSC0003DMG400005354, PGSC0003DMG401002024, PGSC0003DMG400035941, PGSC0003DMG400042184, PGSC0003DMG400029750, PGSC0003DMG400022968, PGSC0003DMG400036366, PGSC0003DMG400002669, PGSC0003DMG400038337, PGSC0003DMG400006331, PGSC0003DMG400000499, PGSC0003DMG400002337, PGSC0003DMG400000485, PGSC0003DMG400045713, PGSC0003DMG400012943, PGSC0003DMG400010724, PGSC0003DMG403014139, PGSC0003DMG400019207,
PGSC0003DMG400046056, PGSC0003DMG400043703, PGSC0003DMG400028816, PGSC0003DMG400042580, PGSC0003DMG400044757, PGSC0003DMG400020917, PGSC0003DMG400025090, PGSC0003DMG400043378, PGSC0003DMG400027227, PGSC0003DMG400024062, PGSC0003DMG400027152, PGSC0003DMG400045722, PGSC0003DMG400033055, PGSC0003DMG400018909, PGSC0003DMG400039353, PGSC0003DMG400012650, PGSC0003DMG401024975, PGSC0003DMG400023062, PGSC0003DMG400014193, PGSC0003DMG400008843, PGSC0003DMG400014032, PGSC0003DMG400015128, PGSC0003DMG400039887, PGSC0003DMG400011389, PGSC0003DMG400004920,
PGSC0003DMG400023607, PGSC0003DMG400014722, PFP-ALPHA, PGSC0003DMG400000298, PGSC0003DMG400035749, PGSC0003DMG400012637, PGSC0003DMG400004583, PGSC0003DMG400044850, PGSC0003DMG400030628, PGSC0003DMG400008822, PGSC0003DMG400027278, PGSC0003DMG402025107, PGSC0003DMG400009617, PGSC0003DMG400020496, PGSC0003DMG400023483, PGSC0003DMG400034896, PGSC0003DMG400037996, PGSC0003DMG400030311, PGSC0003DMG400045050, PGSC0003DMG400008142, PGSC0003DMG400041507, PGSC0003DMG400038292, PGSC0003DMG400018824, PGSC0003DMG400013045, PGSC0003DMG400004688,
PGSC0003DMG400045693, PGSC0003DMG400018776, PGSC0003DMG400016383, PGSC0003DMG400012189, PGSC0003DMG400001597, PGSC0003DMG400042999, PGSC0003DMG400014714, PGSC0003DMG400038072, PGSC0003DMG400034500, PGSC0003DMG400035926, PGSC0003DMG400024246, PGSC0003DMG400044788, PGSC0003DMG400034667, PGSC0003DMG400027796, PGSC0003DMG402019533, PGSC0003DMG400046587, PGSC0003DMG400043444, PGSC0003DMG400027733, PGSC0003DMG400010295, PGSC0003DMG400034684, PGSC0003DMG401031176, PGSC0003DMG400044777, PGSC0003DMG400038409, PGSC0003DMG400006980, PGSC0003DMG400042877,
PGSC0003DMG403022886, PGSC0003DMG400028629, PGSC0003DMG400009234, PGSC0003DMG400013492, PGSC0003DMG400038517, PGSC0003DMG400026483, PGSC0003DMG400011793, PGSC0003DMG400016168, PGSC0003DMG400021437, PGSC0003DMG400038398, PGSC0003DMG400013765, PGSC0003DMG400037865, PGSC0003DMG400003412, PGSC0003DMG400000702, PGSC0003DMG400046598, PGSC0003DMG401015537, PGSC0003DMG400002941, PGSC0003DMG402013916
